Galactose metabolism in Pseudovibrio exalbescens

Class: Carbohydrate metabolism. Proteins placed by automatic annotation (unreviewed entries).

Member: UDP-glucose 4-epimerase (EC 5.1.3.2). Genes: A3843_12425 (A0A1U7JG40)
  UDP-alpha-D-glucose = UDP-alpha-D-galactose [RHEA:22168]
